One subsystem of KBase model GCF_001274535.1, a genome-scale metabolic model of Leptotrichia sp. oral taxon 212: 9 reactions and 8 genes.
The model file names no subsystems; reactions are grouped by the subsystem or pathway that their identifiers have in BiGG, VMH, KEGG or MetaCyc, so a group may be only a fragment of its pathway.

- 2-Oxoglutarate + N-acetyl-LL-2,6-diaminopimelate <=> L-Glutamate + L-2-Acetamido-6-oxopimelate in the cytosol. Acetyl-L,L-diaminopimelate aminotransferase (EC 2.6.1.-), encoded by AMK43_RS06370.
- H2O + Acetyl-CoA + tetrahydrodipicolinate <=> CoA + L-2-Acetamido-6-oxopimelate in the cytosol. Acetyl-CoA:L-2,3,4,5-tetrahydrodipicolinate N2-acetyltransferase (EC 2.3.1.89), encoded by AMK43_RS04350.
- H2O + N-acetyl-LL-2,6-diaminopimelate <=> Acetate + LL-2,6-Diaminopimelate in the cytosol. N6-Acetyl-LL-2,6-diaminoheptanedioate amidohydrolase (EC 3.5.1.47), encoded by AMK43_RS10910 and AMK43_RS05915 and AMK43_RS04315.
- LL-2,6-Diaminopimelate <=> meso-2,6-Diaminopimelate in the cytosol. LL-2,6-Diaminoheptanedioate 2-epimerase (EC 5.1.1.7), encoded by AMK43_RS07680.
- ATP + meso-2,6-Diaminopimelate + UDP-N-acetylmuramoyl-L-alanyl-D-glutamate => ADP + Phosphate + H+ + UDP-N-acetylmuramoyl-L-alanyl-D-gamma-glutamyl-meso-2-6-diaminopimelate in the cytosol. UDP-N-acetylmuramoyl-L-alanyl-D-glutamate:(L)-meso-2,6-diaminoheptanedioate gamma-ligase (ADP-forming) (EC 6.3.2.13), encoded by AMK43_RS09425.
- ATP + Ala-Ala + UDP-N-acetylmuramoyl-L-alanyl-D-gamma-glutamyl-meso-2-6-diaminopimelate => ADP + Phosphate + H+ + UDP-N-acetylmuramoyl-L-alanyl-D-glutamyl-6-carboxy-L-lysyl-D-alanyl- D-alanine in the cytosol. UDP-N-acetylmuramoyl-L-alanyl-D-glutamyl-meso-2,6-diaminoheptanedioate:D-alanyl-D-alanine ligase(ADP-forming) (EC 6.3.2.10, 6.3.2.15), no gene assigned.
- H+ + meso-2,6-Diaminopimelate => CO2 + L-Lysine in the cytosol. meso-2,6-diaminoheptanedioate carboxy-lyase (L-lysine-forming) (EC 4.1.1.20), encoded by AMK43_RS07690.
- L-2-Amino-6-oxopimelate => H2O + H+ + tetrahydrodipicolinate in the cytosol. rxn03012 (EC 3.5.99.-), no gene assigned.
- NADPH + H+ + Dihydrodipicolinate => NADP + tetrahydrodipicolinate in the cytosol. 2,3,4,5-Tetrahydrodipicolinate:NADP+ oxidoreductase (EC 1.3.1.26), no gene assigned.

Genes: AMK43_RS06370, AMK43_RS04350, AMK43_RS07680, AMK43_RS10910, AMK43_RS05915, AMK43_RS04315, AMK43_RS09425, AMK43_RS07690

Subsystem: Lysine biosynthesis